Protein modification > targeting peptide maturation > endomembrane system > SPC endoplasmic signal peptidase complex > catalytic component SEC11
Erigeron canadensis, MapMan bin assignment (PLAZA 5.0)

Identifier: 18.11.1.1.1
Parent bin: Protein modification > targeting peptide maturation > endomembrane system > SPC endoplasmic signal peptidase complex

Genes assigned to this bin (3):
- ECA233G2763
- ECA234G2331
- ECA232G2021
